# Neomycin, kanamycin and gentamicin biosynthesis - Hyaena hyaena (striped hyena)
KEGG pathway hhv00524
Organism: Hyaena hyaena (striped hyena) (Eukaryotes > Animals > Mammals > Carnivora)
Derived from the reference map by orthology, which does not show that the pathway is active here.
Class: Metabolism > Biosynthesis of other secondary metabolites

## Reactions
- D-Glucose => D-Glucose 6-phosphate. ATP + D-Glucose <=> ADP + D-Glucose 6-phosphate (R00299, EC 2.7.1.1, 2.7.1.2). Catalysed by hexokinase: HK1 (120232483), HKDC1 (120232497), HK3 (120236784), HK2 (120237003); glucokinase: GCK (120238910).

## Compounds on the reference map, across all species
L-Glutamate; UDP-glucose; D-Glucose; UDP-N-acetyl-alpha-D-glucosamine; D-Glucose 6-phosphate; Acyl-carrier protein; Tobramycin; Kanamycin B; Paromomycin; Gentamicin C1a; Neamine; Apramycin; Neomycin B; Paromamine; Ribostamycin; Kanamycin A; Kanamycin C; Gentamicin A; Gentamicin C2; 2-Deoxystreptamine; Gentamicin C1; UDP-3-ketoglucose; UDP-kanosamine; Neomycin C; 2-Deoxy-scyllo-inosose; 2-Deoxy-scyllo-inosamine; 3-Amino-2,3-dideoxy-scyllo-inosose; 2'-N-Acetylparomamine; 6'-Dehydro-6'-oxoparomamine; Xylostasin; Butirosin A; Butirosin B; 2'''-N-Acetyl-6'''-deamino-6'''-hydroxyneomycin C; 6'''-Deamino-6'''-hydroxyneomycin C; 6'''-Deamino-6'''-oxoneomycin C; Gentamicin A2; Gentamicin X2; Antibiotic G-418; Antibiotic JI-20A; Antibiotic JI-20B; Gentamicin C2b; Lividomycin A; Paromomycin II; Oxyapramycin; Nebramycin factor 4; Nebramycin 5'; 5-Ribosylparomamine; Lividomycin B; 5''-Phosphoribostamycin; gamma-L-Glutamyl-butirosin B; gamma-L-Glutamyl-[acp]; 4-Aminobutyryl-[acp]; 4-(gamma-L-Glutamylamino)butanoyl-[acp]; 4-(gamma-L-Glutamylamino)-(2S)-2-hydroxybutanoyl-[acp]; 2'-Deamino-2'-hydroxyneamine; 2'-Deamino-2'-hydroxy-6'-dehydroparomamine; 2'-Deamino-2'-hydroxyparomamine; 2'-Dehydrokanamycin A; Kanamycin X; 6''-O-Carbamoylkanamycin A; 3''-Oxoribostamycin; 6'-Oxokanamycin X; 6'-Oxokanamycin C; Kanamycin D; 3''-Deamino-3''-hydroxykanamycin B; Lividamine; 6'-Oxolividamine; 4'-Oxolividamine; 4'-Oxonebramine; Nebramine; 5''-Phosphoribosylparomamine; 2'''-N-Acetyl-6'''-deamino-6'''-hydroxyparomomycin II; 6'''-Deamino-6'''-hydroxyparomomycin II; 6'''-Deamino-6'''-oxoparomomycin II; 5'''-epi-Lividomycin B; 3''-Oxogentamicin A2; 3''-Amino-3''-deoxygentamicin A2; 6'-Oxogentamicin X2; 6'-Oxo-G418; Antibiotic JI-20Ba; Gentamicin C2a

## Drugs
- Tobramycin (JP18/USP); Apramycin (USAN/INN); Framycetin (INN); Paromomycin (INN); Bekanamycin (INN); Micronomicin (DCF); Ribostamycin (INN)

## Related pathways
- Amino sugar and nucleotide sugar metabolism
